Organism: Lachnoanaerobaculum umeaense. Proteins placed by automatic annotation (unreviewed entries).

Sub-pathway: L-homoserine from L-aspartate
Step 1 of 3: aspartate kinase (EC 2.7.2.4). Genes: D4A81_08135 (A0A385Q2T7)
  L-aspartate + ATP = 4-phospho-L-aspartate + ADP [RHEA:23776]
Step 3 of 3: homoserine dehydrogenase (EC 1.1.1.3). Genes: D4A81_04025 (A0A385PYU2)
  L-homoserine + NADP(+) = L-aspartate 4-semialdehyde + NADPH + H(+) [RHEA:15761]

Sub-pathway: L-methionine from L-homocysteine (MetH route)
Step 1 of 1: methionine synthase (EC 2.1.1.13). Genes: D4A81_08345 (A0A385Q189)
  (6S)-5-methyl-5,6,7,8-tetrahydrofolate + L-homocysteine = (6S)-5,6,7,8-tetrahydrofolate + L-methionine [RHEA:11172]

Sub-pathway: O-acetyl-L-homoserine from L-homoserine
Step 1 of 1: homoserine O-acetyltransferase (EC 2.3.1.31). Genes: metA (D4A81_02880, A0A385PY94)
  L-homoserine + acetyl-CoA = O-acetyl-L-homoserine + CoA [RHEA:13701]

Pathway: L-methionine biosynthesis via de novo pathway (amino-acid biosynthesis) in Lachnoanaerobaculum umeaense.
